Organism: Manihot esculenta
Source: MapMan bin assignment (MapMan store resource 540)

Genes assigned to this bin (3):
- LOC110601935 (proteasome subunit beta type-2-A)
- LOC110610727 (proteasome subunit beta type-2-A)
- LOC110616362 (proteasome subunit beta type-2-A)

MapMan bin: Protein homeostasis > ubiquitin-proteasome system > 26S proteasome > 20S core particle > beta-type components > component beta type-4
Identifier: 19.2.5.1.2.4
Parent bin: Protein homeostasis > ubiquitin-proteasome system > 26S proteasome > 20S core particle > beta-type components
